Organism: Secale cereale
Source: MapMan bin assignment (PLAZA 5.0)

Component (2):
GWHGASIY010855, GWHGASIY014011

Component (1):
GWHGASIY007284

MapMan bin: RNA processing > RNA modification > tRNA methylation > TRM11-TRM112 tRNA guanosine-methyltransferase complex
Identifier: 16.5.7.5
Parent bin: RNA processing > RNA modification > tRNA methylation
Child terms with annotated genes: RNA processing > RNA modification > tRNA methylation > TRM11-TRM112 tRNA guanosine-methyltransferase complex > component TRM11 (2); RNA processing > RNA modification > tRNA methylation > TRM11-TRM112 tRNA guanosine-methyltransferase complex > component TRM112 (1)
